One subsystem of AGORA2 Brevibacterium casei S18, a genome-scale metabolic model of Brevibacterium casei S18, version 2.01: 13 reactions and 17 genes.

- D-ribulose 5-phosphate(2-) → 3,4-dihydroxy-2-butanone 4-phosphate + Formate + proton in the cytosol. 3,4-Dihydroxy-2-butanone-4-phosphate synthase (EC 4.1.99.12), encoded by 1229781.4.2189_6.peg.
- 4-(1-D-Ribitylamino)-5-aminouracil + 3,4-dihydroxy-2-butanone 4-phosphate → 6,7-Dimethyl-8-(1-D-ribityl)lumazine + 2 Water + hydrogenphosphate in the cytosol. riboflavin synthase (EC 2.5.1.9), encoded by 1229781.4.2188_8.peg.
- 2 6,7-Dimethyl-8-(1-D-ribityl)lumazine → 4-(1-D-Ribitylamino)-5-aminouracil + Riboflavin in the cytosol. riboflavin synthase (EC 2.5.1.9), encoded by 1229781.4.2190_10.peg.
- ATP + Riboflavin → ADP + FMN + proton in the cytosol. Riboflavin Kinase (EC 2.7.1.26), encoded by 1229781.4.1972_17_19.peg.
- ATP + FMN + proton → Flavin adenine dinucleotide oxidized + Diphosphate in the cytosol. FMN Adenylyltransferase (EC 2.7.7.2), encoded by 1229781.4.1972_17_19.peg.
- FMN + proton + Nicotinamide adenine dinucleotide - reduced → Reduced FMN + Nicotinamide adenine dinucleotide in the cytosol. FMN reductase (EC 1.5.1.29), encoded by g.25726.CDS.185 or g.25726.CDS.2972.
- GTP + 3 Water → 2,5-Diamino-6-hydroxy-4-(5-phosphoribosylamino)-pyrimidine + Formate + 2 proton + Diphosphate in the cytosol. GTP cyclohydrolase II (EC 3.5.4.25), encoded by 1229781.4.2189_6.peg.
- 2,5-Diamino-6-hydroxy-4-(5-phosphoribosylamino)-pyrimidine + Water + proton → 5-Amino-6-(5-phosphoribosylamino)uracil + Ammonium in the cytosol. diaminohydroxyphosphoribosylaminopyrimidine deaminase (EC 3.5.4.26), encoded by (g.25726.CDS.2055 and g.25726.CDS.2055) or (g.25726.CDS.1026 or g.25726.CDS.2310).
- 5-Amino-6-(5-phosphoribosylamino)uracil + proton + Nicotinamide adenine dinucleotide phosphate - reduced → 5-Amino-6-(5-phosphoribitylamino)uracil + Nicotinamide adenine dinucleotide phosphate in the cytosol. 5-amino-6-(5-phosphoribosylamino)uracil reductase (EC 1.1.1.193), encoded by 1229781.4.2191_2_5.peg.
- GTP + 3 Water → 2,5-Diamino-6-(ribosylamino)-4-(3H)-pyrimidinone 5-phosphate + Formate + 2 proton + Diphosphate in the cytosol. GTP cyclohydrolase II (25drapp) (EC 3.5.4.25), encoded by 1229781.4.peg.2189.
- 2,5-Diamino-6-(ribosylamino)-4-(3H)-pyrimidinone 5-phosphate + Water + proton → 5-Amino-6-(5-phosphoribosylamino)uracil + Ammonium in the cytosol. diaminohydroxyphosphoribosylaminopryrimidine deaminase (25drapp) (EC 3.5.4.26), encoded by 1229781.4.2191_2_5.peg.
- ATP + GTP → AMP + Guanosine 3-diphosphate 5-triphosphate + proton in the cytosol. GTP diphosphokinase (EC 2.7.6.5), encoded by g.25726.CDS.1451 or (g.25726.CDS.2062 or g.25726.CDS.2691 or g.25726.CDS.1204).
- Water + NMN → hydrogenphosphate + N-Ribosylnicotinamide in the cytosol. 5-Nucleotidase (dTMP) (EC 3.1.3.35, 3.1.3.5, 3.1.3.89), encoded by g.25726.CDS.255 or g.25726.CDS.1257.

Subsystem: Vitamin B2 metabolism